One subsystem of EMBL GEMs Micavibrio aeruginosavorus ARL 13, a genome-scale metabolic model of Micavibrio aeruginosavorus ARL 13: 16 reactions and 8 genes.
The model file names no subsystems; reactions are grouped by the subsystem or pathway that their identifiers have in BiGG, VMH, KEGG or MetaCyc, so a group may be only a fragment of its pathway.

1. Lysine oxygenase, EC 1.13.12.2
   L-Lysine + O2 -> CO2 + H+ + H2O + 5-Aminopentanamide  (cytosol)

2. APENTAMAH, EC 3.5.1.30
   H2O + 5-Aminopentanamide -> 5-Aminopentanoate + Ammonia  (cytosol)

3. 5-aminopentanoate:2-oxoglutarate aminotransferase, EC 2.6.1.48
   2-Oxoglutarate + 5-Aminopentanoate <-> L-Glutamate + 5-Oxopentanoate  (cytosol)

4. 2 aminoadipate transaminase, EC 2.6.1.39
   L-Glutamate + 2 Oxoadipate <-> 2-Oxoglutarate + L 2 Aminoadipate  (cytosol)

5. Glutarate-semialdehyde:NAD+ oxidoreductase, EC 1.2.1.20
   H2O + NAD+ + 5-Oxopentanoate -> 2 H+ + NADH + Glutarate  (cytosol)
   Genes: WP_014101675.1 or WP_014102955.1

6. Glutaryl-CoA synthetase, EC 6.2.1.6
   ATP + CoA + Glutarate -> ADP + Phosphate + Glutaryl-CoA  (cytosol)
   Genes: WP_014102208.1

7. Glutaryl-CoA dehydrogenase (citosol), EC 1.3.99.7
   FAD + H+ + Glutaryl-CoA -> Crotonoyl-CoA + CO2 + FADH2  (cytosol)
   Genes: WP_014102538.1

8. Lysine racemase, EC 5.1.1.9
   L-Lysine <-> D-Lysine  (cytosol)

9. D Lysinepyruvate aminotransferase
   Pyruvate + D-Lysine <-> D-Alanine + 6-Amino-2-oxohexanoate  (cytosol)

10. PPD2CSPp spontaneous cyclization reaction
   6-Amino-2-oxohexanoate <-> H2O + Delta1-Piperideine-2-carboxylate  (cytosol)

11. L PipecolateNADP 2 oxidoreductase, EC 1.5.1.21
   H+ + NADPH + Delta1-Piperideine-2-carboxylate -> NADP+ + L-Pipecolate  (cytosol)

12. L Pipecolateoxygen 1 6 oxidoreductase, EC 1.5.3.7
   O2 + L-Pipecolate -> H+ + Hydrogen peroxide + 2,3,4,5-Tetrahydropyridine-2-carboxylate  (cytosol)
   Genes: WP_014102061.1

13. AAPSAS, EC 1.2.1.31, 1.4.1.18
   H+ + H2O + 2,3,4,5-Tetrahydropyridine-2-carboxylate <-> L 2 Aminoadipate 6 semialdehyde  (cytosol)

14. L-aminoadipate-semialdehyde dehydrogenase (NADH), EC 1.2.1.31
   H2O + NAD+ + L 2 Aminoadipate 6 semialdehyde -> 2 H+ + NADH + L 2 Aminoadipate  (cytosol)
   Genes: WP_049782121.1

15. 2 Oxoadipatelipoamde 2 oxidoreductase decarboxylating and acceptor succinylating, EC 1.2.4.2
   H+ + 2 Oxoadipate + Lipoamide -> CO2 + S-Glutaryldihydrolipoamide  (cytosol)
   Genes: WP_014102215.1

16. Glutaryl CoAdihydrolipoamide S succinyltransferase, EC 2.3.1.61
   CoA + S-Glutaryldihydrolipoamide -> Dihydrolipoamide + Glutaryl-CoA  (cytosol)
   Genes: WP_041793764.1

Subsystem: Lysine metabolism